Target: Qrfp
Organism: Mus musculus (translated from human by orthology)
Evidence: text mining, prediction, high-throughput screens or automatic expansion of pathway diagrams; not curated as such by hand
Identifier: Q8CE23
Protein name: Orexigenic neuropeptide QRFP

Text-mined or predicted regulation:
- Lhx2 (LIM/homeobox protein Lhx2) induces transcription of Qrfp [ExTRI; PMID 9806924]
- Usf2 (Upstream stimulatory factor 2) induces transcription of Qrfp [ENCODE-proximal, ExTRI; PMID 15856526]
- Transcription factors without a cited paper, each regulates transcription of Qrfp: Atf3, Bcl3, Ep300, Ets1, Fosl1, Gata1, Gata2, Gtf2f1, Hdac2, Hmgn3, Jund, Nfe2, Nr2c2, Rad21, Smc3, Spi1, Xrcc4, Zbtb33, Zfp110, Zfp369 [ENCODE-proximal]; Ctcf [ENCODE-proximal, PAZAR, DoRothEA confidence D]; Mynn, Neurod1, Nr4a1, Srebf2, Tfdp1, Thap1, Zkscan1 [ReMap, DoRothEA confidence D]; Setdb1, Znf263 [ENCODE-proximal, ReMap, DoRothEA confidence D]